Target: Ctr9
Organism: Rattus norvegicus (translated from human by orthology)
Evidence: text mining, prediction, high-throughput screens or automatic expansion of pathway diagrams; not curated as such by hand
Identifier: G3V897

Text-mined or predicted regulation:
Phosphorylation at Thr925 by Csnk2a2 [KEA; PMID 17570479]
Phosphorylation at Ser941 by Rps6ka3 [KEA; PMID 17570479]
Phosphorylation at Ser943 by Csnk2a2 [KEA; PMID 17570479]
Phosphorylation at Ser1037 by Prkacb [KEA; PMID 17570479]
Phosphorylation at Ser1041 by Csnk2a2 [KEA; PMID 17570479]
Phosphorylation at Ser1057 by Csnk2a2 [KEA; PMID 17570479]
Phosphorylation at Ser1070 by Cdk1 [KEA; PMID 17570479]; Gsk3b [KEA; PMID 17570479]; A6JJR8 [KEA; PMID 17570479]